Carbon fixation pathways in prokaryotes - Paraclostridium bifermentans
KEGG pathway pbif00720
Organism: Paraclostridium bifermentans (Prokaryotes > Bacteria > Clostridia > Paraclostridium)
The steps and any description are KEGG's general ones. This genome's genes are matched to them by orthology.
Only part of this genome's gene assignments is listed here.
Class: Metabolism > Energy metabolism

[Reductive acetyl-CoA pathway (Wood-Ljungdahl pathway) (module M00377, complete in this genome)]
1) CO2 => CO. CO + H2O + 2 Oxidized ferredoxin <=> CO2 + 2 Reduced ferredoxin + 2 H+ (R07157, EC 1.2.7.4). Catalysed by anaerobic carbon-monoxide dehydrogenase iron sulfur subunit: KXZ80_14955; anaerobic carbon-monoxide dehydrogenase catalytic subunit: cooS (KXZ80_13960), cooS (KXZ80_14960).
2) From the substrate of step 1: CO2 => Formate. CO2 + Hydrogen <=> Formate (R12754, EC 1.17.98.5). Catalysed by formate dehydrogenase (hydrogenase) / hydrogen-dependent carbon dioxide reductase: fdhF (KXZ80_04810); iron hydrogenase HydA2: KXZ80_04830; FeS-containing electron transfer protein: KXZ80_04825, KXZ80_04835.
3) Formate + Tetrahydrofolate => 10-Formyltetrahydrofolate. Tetrahydrofolate + Formate + ATP <=> ADP + Orthophosphate + 10-Formyltetrahydrofolate (R00943, EC 6.3.4.3). Catalysed by formate--tetrahydrofolate ligase: KXZ80_13950.
4) 10-Formyltetrahydrofolate => 5,10-Methenyltetrahydrofolate. 5,10-Methenyltetrahydrofolate + H2O <=> 10-Formyltetrahydrofolate + H+ (R01655, EC 3.5.4.9). Catalysed by methylenetetrahydrofolate dehydrogenase (NADP+) / methenyltetrahydrofolate cyclohydrolase: KXZ80_13940; methenyltetrahydrofolate cyclohydrolase: KXZ80_02960, KXZ80_13945.
5) 5,10-Methenyltetrahydrofolate => 5,10-Methylenetetrahydrofolate. 5,10-Methylenetetrahydrofolate + NADP+ <=> 5,10-Methenyltetrahydrofolate + NADPH (R01220, EC 1.5.1.5). Catalysed by methylenetetrahydrofolate dehydrogenase (NADP+) / methenyltetrahydrofolate cyclohydrolase: KXZ80_13940.
6) 5,10-Methylenetetrahydrofolate => 5-Methyltetrahydrofolate. 5-Methyltetrahydrofolate + NAD+ <=> 5,10-Methylenetetrahydrofolate + NADH + H+ (R07168, EC 1.5.1.54). Catalysed by methylenetetrahydrofolate reductase (NADH): KXZ80_13930.
7) CO + 5-Methyltetrahydrofolate => Tetrahydrofolate + Acetyl-CoA. 5-Methyltetrahydrofolate + Co(I) corrinoid protein + H+ <=> Methyl-Co(III) corrinoid protein + Tetrahydrofolate (R02289, EC 2.1.1.258). Catalysed by 5-methyltetrahydrofolate corrinoid/iron sulfur protein methyltransferase: KXZ80_13905. Then: Acetyl-CoA + Co(I) corrinoid protein + H+ <=> CO + Methyl-Co(III) corrinoid protein + CoA (R08433, EC 2.3.1.169). Catalysed by acetyl-CoA synthase: cdhC (KXZ80_13900). Alternatively: Tetrahydrofolate + Acetyl-CoA <=> 5-Methyltetrahydrofolate + CoA + CO (R10243, EC 2.1.1.258, 2.3.1.169). Catalysed by acetyl-CoA decarbonylase/synthase, CODH/ACS complex subunit delta: KXZ80_13915; acetyl-CoA decarbonylase/synthase, CODH/ACS complex subunit gamma: KXZ80_13910; acetyl-CoA synthase: cdhC; 5-methyltetrahydrofolate corrinoid/iron sulfur protein methyltransferase: KXZ80_13905.

[Phosphate acetyltransferase-acetate kinase pathway, acetyl-CoA => acetate (module M00579, complete in this genome)]
1) Acetyl-CoA <=> Acetyl phosphate. Acetyl-CoA + Orthophosphate <=> CoA + Acetyl phosphate (R00230, EC 2.3.1.8). Catalysed by putative phosphotransacetylase: KXZ80_13235.
2) Acetyl phosphate <=> Acetate. ATP + Acetate <=> ADP + Acetyl phosphate (R00315, EC 2.7.2.1). Catalysed by acetate kinase: KXZ80_12780.

[Further reactions]
- Acetyl-CoA => Malonyl-CoA. ATP + Acetyl-CoA + HCO3- <=> ADP + Orthophosphate + Malonyl-CoA (R00742, EC 6.4.1.2). Catalysed by acetyl-CoA carboxylase, biotin carboxylase subunit: accC (KXZ80_07890); acetyl-CoA carboxylase carboxyl transferase subunit alpha: KXZ80_07880; acetyl-CoA carboxylase carboxyl transferase subunit beta: accD (KXZ80_07885); acetyl-CoA carboxylase biotin carboxyl carrier protein: accB (KXZ80_07895).
- (S)-Methylmalonyl-CoA => (R)-Methylmalonyl-CoA. (R)-Methylmalonyl-CoA <=> (S)-Methylmalonyl-CoA (R02765, EC 5.1.99.1). Catalysed by methylmalonyl-CoA/ethylmalonyl-CoA epimerase: mce (KXZ80_05940).
- (R)-Methylmalonyl-CoA <=> Succinyl-CoA (R00833, EC 5.4.99.2). Catalysed by methylmalonyl-CoA mutase, N-terminal domain: KXZ80_05925; methylmalonyl-CoA mutase, C-terminal domain: KXZ80_05930.
- Fumarate <=> (S)-Malate. (S)-Malate <=> Fumarate + H2O (R01082, EC 4.2.1.2). Catalysed by fumarate hydratase subunit alpha: KXZ80_02725; fumarate hydratase subunit beta: KXZ80_02730.
- Acetyl-CoA => Pyruvate. 2 Reduced ferredoxin + Acetyl-CoA + CO2 + 2 H+ <=> 2 Oxidized ferredoxin + Pyruvate + CoA (R01196, EC 1.2.7.1, 1.2.7.11). Catalysed by 2-oxoglutarate/2-oxoacid ferredoxin oxidoreductase subunit alpha: KXZ80_08655, KXZ80_15150; 2-oxoglutarate/2-oxoacid ferredoxin oxidoreductase subunit beta: KXZ80_08650, KXZ80_15145; pyruvate-ferredoxin/flavodoxin oxidoreductase: nifJ (KXZ80_03025), nifJ (KXZ80_13220).
- Acetyl-CoA => Pyruvate. Pyruvate + CoA + Oxidized flavodoxin <=> Acetyl-CoA + CO2 + Reduced flavodoxin (R10866, EC 1.2.8.1). Catalysed by pyruvate-ferredoxin/flavodoxin oxidoreductase: nifJ.
- Pyruvate => Phosphoenolpyruvate. ATP + Pyruvate + Orthophosphate <=> AMP + Phosphoenolpyruvate + Diphosphate (R00206, EC 2.7.9.1). Catalysed by pyruvate, orthophosphate dikinase: ppdK (KXZ80_03705).
- Pyruvate => Oxaloacetate. ATP + Pyruvate + HCO3- <=> ADP + Orthophosphate + Oxaloacetate (R00344, EC 6.4.1.1). Catalysed by pyruvate carboxylase: KXZ80_03935.
- Succinyl-CoA => 2-Oxoglutarate. 2 Reduced ferredoxin + Succinyl-CoA + CO2 + 2 H+ <=> 2 Oxidized ferredoxin + 2-Oxoglutarate + CoA (R01197, EC 1.2.7.11, 1.2.7.3). Catalysed by 2-oxoglutarate/2-oxoacid ferredoxin oxidoreductase subunit alpha: KXZ80_08655, KXZ80_15150; 2-oxoglutarate/2-oxoacid ferredoxin oxidoreductase subunit beta: KXZ80_08650, KXZ80_15145; 2-oxoglutarate ferredoxin oxidoreductase subunit delta: KXZ80_08660, KXZ80_15155; 2-oxoglutarate ferredoxin oxidoreductase subunit gamma: KXZ80_08645, KXZ80_15140.

[Modules complete in this genome]
- Reductive acetyl-CoA pathway (Wood-Ljungdahl pathway) (M00377)
- Phosphate acetyltransferase-acetate kinase pathway, acetyl-CoA => acetate (M00579)
